# Hdac1
Organism: Rattus norvegicus (translated from human by orthology)
Evidence: text mining, prediction, high-throughput screens or automatic expansion of pathway diagrams; not curated as such by hand
Identifier: Q4QQW4
Protein name: Histone deacetylase 1

Text-mined or predicted regulation:
1. Gpi (Glucose-6-phosphate isomerase) acts on Hdac1 [REACH, Sparser; PMID 27903773, 29803790, 30875794]
2. Nlk (Serine/threonine-protein kinase NLK) acts on Hdac1 [Sparser; PMID 29803790, 30875794]
3. Nlkl1 acts on Hdac1 [Sparser; PMID 29803790, 30875794]
4. Cdk5r1 (Cyclin-dependent kinase 5 activator 1) acts on Hdac1 [Sparser; PMID 32683534]
5. Csnk1e acts on Hdac1 [NetworKIN; PMID 17570479]
6. A0A0G2JSI8 induces transcription of Hdac1 [GEREDB; PMID 15199155]
7. E2f4 regulates transcription of Hdac1 [PAZAR, DoRothEA confidence D; PMID 21247883]
8. Gata1 (Erythroid transcription factor) induces transcription of Hdac1 [GEREDB; PMID 19736310]
9. Nr4a1 (Nuclear receptor subfamily 4 group A member 1) induces transcription of Hdac1 [GEREDB; PMID 20438716]
10. Transcription factors without a cited paper, each regulates transcription of Hdac1: A0A8I5ZMQ8, Egr1, Esr1, Ets1, Tfap2c, Zfp263 [PAZAR, DoRothEA confidence D]; A0A8I6A7Z0, Pou2f1 [RegNetwork, TRED, DoRothEA confidence D]; A6IXY6 [ENCODE-distal, ReMap, DoRothEA confidence D]; A6K7B1, A6KID6, Bhlhe40, E2f6, Ep300, Fosl2, Hnf4g, Rxra, Sp1 [ENCODE-distal]; Ehf, Sox9 [ReMap, DoRothEA confidence D]; Foxa1, Hnf4a [ENCODE-distal, PAZAR, DoRothEA confidence D]
11. Phosphorylation at Ser393 by Csnk2a1 [PhosphoNetworks]
12. Phosphorylation at Ser421 by Gpi [REACH, Sparser; PMID 27903773, 29803790, 30875794]; Nlk [Sparser; PMID 29803790, 30875794]; Nlkl1 [Sparser; PMID 29803790, 30875794]; Hdac1 [RLIMS-P; PMID 17643391]; Cdk5r1 [Sparser; PMID 32683534]; Csnk1e [KEA; PMID 17570479]
13. Phosphorylation at Ser423 by Csnk1e [KEA; PMID 17570479]